Phosphatidylethanolamine biosynthesis in Allosphingosinicella indica

Class: Phospholipid metabolism. Proteins placed by automatic annotation (unreviewed entries).

Sub-pathway: phosphatidylethanolamine from CDP-diacylglycerol
Step 2 of 2: phosphatidylserine decarboxylase (EC 4.1.1.65). Genes: psd (SAMN06295910_2454, A0A1X7GY73)
  a 1,2-diacyl-sn-glycero-3-phospho-L-serine + H(+) = a 1,2-diacyl-sn-glycero-3-phosphoethanolamine + CO2 [RHEA:20828]
